One subsystem of EMBL GEMs Granulicella pectinivorans DSM 21001, a genome-scale metabolic model of Granulicella pectinivorans DSM 21001: 5 reactions and 6 genes.
The model file names no subsystems; reactions are grouped by the subsystem or pathway that their identifiers have in BiGG, VMH, KEGG or MetaCyc, so a group may be only a fragment of its pathway.

1. Malate synthase, EC 2.3.3.9
   Acetyl-CoA + Glyoxylate + H2O → Coenzyme A + H+ + L-Malate  (cytosol)
   Genes: WP_089841900.1

2. Inorganic diphosphatase, EC 3.6.1.1
   H2O + Diphosphate → H+ + 2 Phosphate  (cytosol)
   Genes: WP_089837825.1 or WP_089843488.1 or WP_089844041.1

3. Inorganic triphosphatase, EC 3.6.1.25
   H2O + Inorganic triphosphate → H+ + Phosphate + Diphosphate  (cytosol)
   Genes: WP_089843488.1

4. Phosphoenolpyruvate carboxylase, EC 4.1.1.31
   CO2 + H2O + Phosphoenolpyruvate → H+ + Oxaloacetate + Phosphate  (cytosol)
   Genes: WP_089837065.1

5. Phosphoenolpyruvate carboxykinase, EC 4.1.1.49
   ATP + Oxaloacetate → ADP + CO2 + Phosphoenolpyruvate  (cytosol)
   Genes: WP_089838306.1

Genes: WP_089841900.1, WP_089837825.1, WP_089843488.1, WP_089844041.1, WP_089837065.1, WP_089838306.1

Subsystem: Anaplerotic Reactions